Organism: Luteipulveratus halotolerans. Proteins placed by automatic annotation (unreviewed entries).

Sub-pathway: CDP-diacylglycerol from sn-glycerol 3-phosphate
Step 3 of 3: phosphatidate cytidylyltransferase (EC 2.7.7.41). Genes: VV01_11060 (A0A0L6CNZ8)
  a 1,2-diacyl-sn-glycero-3-phosphate + CTP + H(+) = a CDP-1,2-diacyl-sn-glycerol + diphosphate [RHEA:16229]

Pathway: CDP-diacylglycerol biosynthesis (phospholipid metabolism) in Luteipulveratus halotolerans.
